Lyases: carbon-carbon lyases (EC 4.1) in the metabolic network seed_Seed224308_1 of Bacillus subtilis (strain 168)

- N-[(R)-4'-Phosphopantothenoyl]-L-cysteine carboxy-lyase (rxn02341): H(+) + N-[(R)-4-phosphopantothenoyl]-L-cysteine => CO2 + (R)-4'-phosphopantetheine [cytoplasm]. Genes: peg.1572. EC 4.1.1.36
- ATP:oxaloacetate carboxy-lyase (transphosphorylating;phosphoenolpyruvate-forming) (rxn00247): ATP + oxaloacetate => ADP + CO2 + phosphoenolpyruvate [cytoplasm]. Genes: peg.3059. EC 4.1.1.49
- (R,R)-tartrate carboxy-lyase (D-glycerate-forming) (rxn01285): H(+) + (2R,3R)-tartrate => (R)-glycerate + CO2 [cytoplasm]. Genes: peg.401. EC 4.1.1.73
- Uroporphyrinogen-III carboxy-lyase (rxn02288): 4 CO2 + coproporphyrinogen III <=> 4 H(+) + uroporphyrinogen III [cytoplasm]. Genes: peg.1012. EC 4.1.1.37
- 1-(5-phospho-D-ribosyl)-5-amino-4-imidazolecarboxylate carboxy-lyase (rxn02938): H(+) + 5-amino-1-(5-phospho-D-ribosyl)imidazole-4-carboxylate => 5-amino-1-(5-phospho-beta-D-ribosyl)imidazole + CO2 [cytoplasm]. Genes: peg.643 and peg.644. EC 4.1.1.21, 5.4.99.18
- D-arabino-hex-3-ulose-6-phosphate formaldehyde-lyase (D-ribulose-5-phosphate-forming) (rxn03643): formaldehyde + D-ribulose 5-phosphate <=> D-arabino-hex-3-ulose 6-phosphate [cytoplasm]. Genes: peg.347. EC 4.1.2.43
- R06903 (rxn04712): 2 H(+) + 2-methylnaphthalene + fumarate => Naphthyl-2-methyl-succinic acid [cytoplasm]. Genes: peg.1395. EC 4.1.99.-
- 4-(2-carboxyphenyl)-4-oxobutanoyl-CoA dehydratase (cyclizing) (rxn05024): H(+) + 2-succinylbenzoyl-CoA => 1,4-dihydroxy-2-naphthoyl-CoA + H2O [cytoplasm]. Genes: peg.3083. EC 4.1.3.36
- 2-Acetolactate carboxy-lyase (rxn02113): (2S)-2-acetolactate + H(+) => ACTN + CO2 [cytoplasm]. Genes: peg.3607. EC 4.1.1.5
- Phosphatidylserine decarboxylase (n-C12:0) (rxn09197): CO2 + phosphatidylethanolamine didodecanoyl <=> phosphatidylserine didodecanoyl [cytoplasm]. Genes: peg.230. EC 4.1.1.65
- Phosphatidylserine decarboxylase (n-C14:0) (rxn09198): CO2 + phosphatidylethanolamine ditetradecanoyl <=> phosphatidylserine ditetradecanoyl [cytoplasm]. Genes: peg.230. EC 4.1.1.65
- Phosphatidylserine decarboxylase (n-C14:1) (rxn09199): CO2 + phosphatidylethanolamine ditetradec-7-enoyl <=> phosphatidylserine ditetradec-7-enoyl [cytoplasm]. Genes: peg.230. EC 4.1.1.65
- Phosphatidylserine decarboxylase (n-C16:1) (rxn09201): CO2 + phosphatidylethanolamine dihexadec-9enoyl <=> phosphatidylserine dihexadec-9-enoyl [cytoplasm]. Genes: peg.230. EC 4.1.1.65
- Phosphatidylserine decarboxylase (n-C18:1) (rxn09203): CO2 + phosphatidylethanolamine dioctadec-11-enoyl <=> phosphatidylserine dioctadec-11-enoyl [cytoplasm]. Genes: peg.230. EC 4.1.1.65
- isoheptadecanoyl-phosphatidylserine decarboxylase (rxn10232): Diisoheptadecanoylphosphatidylserine <=> CO2 + Diisoheptadecanoylphosphatidylethanolamine [cytoplasm]. Genes: peg.230. EC 4.1.1.65
- anteisoheptadecanoyl-phosphatidylserine decarboxylase (rxn10233): Dianteisoheptadecanoylphosphatidylserine <=> CO2 + Dianteisoheptadecanoylphosphatidylethanolamine [cytoplasm]. Genes: peg.230. EC 4.1.1.65
- isotetradecanoyl-phosphatidylserine decarboxylase (rxn10234): Diisotetradecanoylphosphatidylserine <=> CO2 + Diisotetradecanoylphosphatidylethanolamine [cytoplasm]. Genes: peg.230. EC 4.1.1.65
- isopentadecanoyl-phosphatidylserine decarboxylase (rxn10235): Diisopentadecanoylphosphatidylserine <=> CO2 + Diisopentadecanoylphosphatidylethanolamine [cytoplasm]. Genes: peg.230. EC 4.1.1.65
- anteisopentadecanoyl-phosphatidylserine decarboxylase (rxn10236): Dianteisopentadecanoylphosphatidylserine <=> CO2 + Dianteisopentadecanoylphosphatidylethanolamine [cytoplasm]. Genes: peg.230. EC 4.1.1.65
- isohexadecanoyl-phosphatidylserine decarboxylase (rxn10237): Diisohexadecanoylphosphatidylserine <=> CO2 + Diisohexadecanoylphosphatidylethanolamine [cytoplasm]. Genes: peg.230. EC 4.1.1.65
- (S)-3-hydroxy-3-methylglutaryl-CoA acetoacetate-lyase (acetyl-CoA-forming) (rxn00991): (3S)-3-hydroxy-3-methylglutaryl-CoA <=> acetyl-CoA + acetoacetate [cytoplasm]. Genes: peg.1826. EC 4.1.3.4
- 1-(2-Carboxyphenylamino)-1-deoxy-D-ribulose-5-phosphate carboxy-lyase(cyclizing) (rxn02507): 1-(2-carboxyphenylamino)-1-deoxy-D-ribulose 5-phosphate + H(+) => CO2 + (1S,2R)-1-C-(indol-3-yl)glycerol 3-phosphate + H2O [cytoplasm]. Genes: peg.2270. EC 4.1.1.48
- (2S,3R)-3-hydroxybutane-1,2,3-tricarboxylate pyruvate-lyase (succinate-forming) (rxn00289): (2S,3R)-3-hydroxybutane-1,2,3-tricarboxylate <=> pyruvate + succinate [cytoplasm]. Genes: peg.2416. EC 4.1.3.30, 4.1.3.1
- O-Succinylbenzoyl-CoA 1,4-dihydroxy-2-naphthoate-lyase (rxn02898): 2-succinylbenzoyl-CoA => CoA + 1,4-dihydroxy-2-naphthoate [cytoplasm]. Genes: peg.3083. EC 4.1.3.36
- Phosphatidylserine decarboxylase (n-C16:0) (rxn09200): CO2 + 1,2-dihexadecanoyl-sn-glycero-3-phosphoethanolamine <=> phosphatidylserine dihexadecanoyl [cytoplasm]. Genes: peg.230. EC 4.1.1.65
- Phosphatidylserine decarboxylase (n-C18:0) (rxn09202): CO2 + phosphatidylethanolamine dioctadecanoyl <=> phosphatidylserine dioctadecanoyl [cytoplasm]. Genes: peg.230. EC 4.1.1.65
- Uroporphyrinogen I carboxy-lyase (rxn03384): coproporphyrinogen I + 4 CO2 <=> 4 H(+) + uroporphyrinogen I [cytoplasm]. Genes: peg.1012. EC 4.1.1.37
- Sedoheptulose 1,7-bisphosphate D-glyceraldehyde-3-phosphate-lyase (rxn01334): D-erythrose 4-phosphate + dihydroxyacetone phosphate <=> D-sedoheptulose 1,7-bisphosphate [cytoplasm]. Genes: peg.3719. EC 4.1.2.13
- 2-Deoxy-5-keto-D-gluconic acid 6-phosphate Dihydroxyacetone phosphate-lyase (rxn01176): 3-oxopropanoate + dihydroxyacetone phosphate <=> 6-phospho-5-dehydro-2-deoxy-D-gluconate [cytoplasm]. Genes: peg.3972. EC 4.1.2.29
- chorismate pyruvate-lyase (amino-accepting; anthranilate-forming) (rxn00726): chorismate + NH4(+) => anthranilate + H(+) + pyruvate + H2O [cytoplasm]. Genes: peg.2272 and peg.75. EC 4.1.3.27
- orotidine-5'-phosphate carboxy-lyase (UMP-forming) (rxn00710): orotidine 5'-phosphate + H(+) => UMP + CO2 [cytoplasm]. Genes: peg.1557. EC 4.1.1.23
- 3-octaprenyl-4-hydroxybenzoate carboxy-lyase (rxn03393): 4-hydroxy-3-(all-trans-octaprenyl)benzoate + H(+) => 2-all-trans-octaprenylphenol + CO2 [cytoplasm]. Genes: peg.364. EC 4.1.1.98
- D-fructose-1,6-bisphosphate D-glyceraldehyde-3-phosphate-lyase (glycerone-phosphate-forming) (rxn00786): beta-D-fructose 1,6-bisphosphate <=> D-glyceraldehyde 3-phosphate + dihydroxyacetone phosphate [cytoplasm]. Genes: peg.3719. EC 4.1.2.13
- 4-hydroxy-2-oxoglutarate glyoxylate-lyase (pyruvate-forming) (rxn00328): 4-hydroxy-2-oxoglutarate <=> pyruvate + glyoxylate [cytoplasm]. Genes: peg.2215. EC 4.1.3.16, 4.1.3.17, 4.1.3.42
- 2-amino-4-hydroxy-6-(D-erythro-1,2,3-trihydroxypropyl)-7,8-dihydropteridine glycolaldehyde-lyase (rxn02504): Dihydroneopterin <=> 6-hydroxymethyl-7,8-dihydropterin + glycolaldehyde [cytoplasm]. Genes: peg.78. EC 4.1.2.25
- (1S,2R)-1-C-(indol-3-yl)glycerol 3-phosphate D-glyceraldehyde-3-phosphate-lyase (rxn01682): D-glyceraldehyde 3-phosphate + indole <=> (1S,2R)-1-C-(indol-3-yl)glycerol 3-phosphate [cytoplasm]. Genes: peg.2267 and peg.2268. EC 4.1.2.8, 4.2.1.20
- 2-dehydro-3-deoxy-D-gluconate-6-phosphate D-glyceraldehyde-3-phosphate-lyase (rxn03884): D-glyceraldehyde 3-phosphate + pyruvate <=> 2-dehydro-3-deoxy-6-phospho-D-gluconate [cytoplasm]. Genes: peg.2215. EC 4.1.2.14, 4.1.2.55
- 2-deoxy-D-ribose-5-phosphate acetaldehyde-lyase (D-glyceraldehyde-3-phosphate-forming) (rxn00784): D-glyceraldehyde 3-phosphate + acetaldehyde <=> 2-deoxy-D-ribose 5-phosphate [cytoplasm]. Genes: peg.3947. EC 4.1.2.4
- L-Rhamnulose-1-phosphate lactaldehyde-lyase (rxn01621): L-rhamnulose 1-phosphate <=> (S)-lactaldehyde + dihydroxyacetone phosphate [cytoplasm]. Genes: peg.3125. EC 4.1.2.19
- L-lysine carboxy-lyase (cadaverine-forming) (rxn00322): L-lysine + H(+) => CO2 + cadaverine [cytoplasm]. Genes: peg.1465. EC 4.1.1.18
- S-adenosyl-L-methionine carboxy-lyase [(5-deoxy-5-adenosyl)(3-aminopropyl)methylsulfonium-forming] (rxn00127): S-adenosyl-L-methionine + H(+) => S-adenosyl 3-(methylsulfanyl)propylamine + CO2 [cytoplasm]. Genes: peg.2904. EC 4.1.1.50
- meso-2,6-diaminoheptanedioate carboxy-lyase (L-lysine-forming) (rxn00313): H(+) + meso-2,6-diaminopimelate => L-lysine + CO2 [cytoplasm]. Genes: peg.2343. EC 4.1.1.20
- D-ribulose 5-phosphate formate-lyase (L-3,4-dihydroxybutan-2-one 4-phosphate-forming) (rxn05040): D-ribulose 5-phosphate => 1-deoxy-L-glycero-tetrulose 4-phosphate + H(+) + formate [cytoplasm]. Genes: peg.2330. EC 4.1.99.12
- D-Fructose 1-phosphate D-glyceraldehyde-3-phosphate-lyase (rxn01870): beta-D-fructose 1-phosphate <=> D-glyceraldehyde + dihydroxyacetone phosphate [cytoplasm]. Genes: peg.3719. EC 4.1.2.13
- L-aspartate 1-carboxy-lyase (beta-alanine-forming) (rxn00346): L-aspartate + H(+) => CO2 + beta-alanine [cytoplasm]. Genes: peg.2245. EC 4.1.1.11
- 2-oxo-4-hydroxy-4-carboxy-5-ureidoimidazoline decarboxylase (rxn04456): (S)-2-oxo-4-hydroxy-4-carboxy-5-ureidoimidazoline + H(+) => CO2 + allantoin [cytoplasm]. EC 4.1.1.-
- 4-amino-4-deoxychorismate pyruvate-lyase (rxn03841): 4-amino-4-deoxychorismate => H(+) + pyruvate + 4-aminobenzoate [cytoplasm]. Genes: peg.76. EC 4.1.3.38
- Chorismate pyruvate-lyase (amino-accepting) (rxn00727): chorismate + L-glutamine => anthranilate + H(+) + pyruvate + L-glutamate [cytoplasm]. Genes: peg.2272 and peg.75. EC 4.1.3.27
- L-arginine carboxy-lyase (agmatine-forming) (rxn00405): H(+) + L-arginine => CO2 + agmatine [cytoplasm]. Genes: peg.1465 or peg.27. EC 4.1.1.19
